Organism: Arabidopsis lyrata
Source: PlantRegMap
Method: promoter scan with the factor's binding motif, no further support

Genes with the motif in their promoter (598):
312940, 314403, 315476, 316211, 316772, 317222, 317232, 319057, 319184, 319606, 320059, 320698, 320998, 321223, 322596, 322924, 323014, 323016, 323041, 323061, 323063, 323529, 324861, 324871, 325778,
325952, 326692, 328146, 328673, 330553, 330612, 330953, 331078, 331242, 331355, 332429, 333079, 333169, 333222, 334016, 334563, 335387, 336232, 337336, 337888, 338284, 338432, 338919, 340534, 340564,
340841, 342182, 342312, 342316, 342623, 343018, 343582, 343665, 344288, 345760, 346083, 346994, 347815, 348672, 348800, 350576, 351538, 352267, 352550, 353053, 353787, 353788, 355742, 356475, 356632,
356853, 357513, 357728, 359003, 359012, 359028, 359033, 359094, 470768, 471032, 471086, 471237, 471394, 471533, 471935, 472005, 472010, 472225, 472262, 472263, 472311, 472312, 472615, 473062, 473173,
473557, 473714, 473796, 474008, 474038, 474043, 474163, 474200, 474227, 474312, 474640, 474659, 474841, 474855, 474954, 474999, 475030, 475127, 475296, 475417, 475423, 475495, 475586, 475629, 475769,
475935, 476051, 476148, 476239, 476550, 476606, 476936, 477001, 477281, 477400, 477435, 477875, 477986, 478232, 478362, 478575, 478721, 479366, 479477, 479538, 479541, 479706, 479878, 479983, 479996,
480001, 480126, 480500, 480743, 480767, 481210, 481211, 481293, 481321, 481397, 482185, 482255, 483255, 483933, 484285, 484574, 484606, 484825, 484863, 484935, 484989, 485080, 485140, 485226, 485277,
485304, 485602, 485679, 485791, 485810, 486059, 486060, 486110, 486413, 486531, 486624, 486663, 486718, 486972, 487211, 487420, 487440, 487465, 487508, 487648, 487659, 487896, 488028, 488115, 488135,
488154, 488267, 488311, 488319, 488332, 488377, 488379, 489097, 489351, 489382, 489455, 489456, 489606, 489665, 489792, 489899, 489940, 489997, 490038, 490488, 490507, 491276, 491802, 491939, 492149,
492264, 492269, 492734, 492785, 492888, 492902, 492908, 493005, 493148, 493178, 493692, 493750, 493905, 494086, 494314, 494346, 494504, 494555, 494659, 494857, 495214, 495215, 495225, 495275, 495319,
495341, 495357, 495358, 495525, 495600, 495605, 495732, 495779, 495905, 495927, 496032, 496422, 496759, 496939, 497170, 497317, 497492, 887451, 887553, 887559, 887847, 888203, 888791, 889426, 889849,
889852, 890875, 891115, 891177, 891235, 891304, 891366, 891374, 891547, 891601, 891726, 891850, 892456, 892851, 893297, 894054, 894802, 895109, 895373, 895453, 895489, 895565, 895600, 895628, 895742,
895882, 896356, 896359, 896697, 896947, 897116, 897183, 897229, 897251, 897270, 897566, 898329, 898505, 898522, 898595, 898662, 898752, 899745, 899746, 899838, 899850, 899853, 900047, 900120, 900123,
900254, 900456, 900563, 900570, 900623, 900654, 902192, 902239, 904097, 905056, 905297, 905355, 905388, 905580, 905626, 905663, 906319, 906322, 906745, 907330, 907445, 907495, 907496, 907601, 908032,
908190, 909563, 909881, 910348, 910483, 910584, 911060, 911763, 912222, 912851, 912893, 913385, 913423, 913552, 913798, 913806, 915018, 915119, 915316, 915341, 915422, 916237, 916472, 917019, 917571,
918482, 918675, 918883, 919443, 919476, 919477, 919690, 919695, 919817, 919838, 919851, 920119, 920124, 920128, 920137, 920694, 920884, 921556, 922010, 922192, 922296, 922306, 922509, 922550, 922868,
922951, 923038, 923105, 923365, 923426, 923548, 924089, 924414, 924422, 924652, 924700, 924701, 924783, 924871, 925053, 925113, 925239, 925746, 925891, 925925, 925982, 926241, 926242, 926438, 926439,
926585, 926787, 927239, 927253, 927279, 927655, 927870, 927998, 928336, 928699, 928850, 928875, 929248, 929307, 929476, 929580, 929589, 929843, 929977, 930217, 930250, 930412, 930435, 930450, 930567,
930649, 930658, 930712, 930713, 930722, 930808, 930816, 930817, 930837, 931076, 931258, 931265, 931706, 931791, 931792, 931964, 931965, 932117, 932118, 932132, 932197, 932431, 932456, 933102, 933190,
933306, 933396, 933399, 933676, 933813, 933830, 933831, 933900, 933952, 933988, 934018, 934391, 934403, 934439, 934502, 934547, 934787, 934977, 935024, 935280, 935423, 935481, 935947, 935949, 935972,
935996, 936516, 936661, 936963, 936968, 937038, 937040, 937043, 937227, 937418, 937812, 937922, 938330, 938492, 938640, 938818, 939174, 939229, 939278, 939716, 939867, 939954, 939997, 940076, 940335,
940424, 940438, 940457, 940531, 940588, 940863, 941495, 941803, 942048, 942806, 942918, 943016, 943051, 943214, 943333, 943335, 943377, 943395, 943703, 943961, 944345, 944364, 944631, 944635, 944744,
944897, 945805, 946212, 946222, 946223, 946489, 946753, 946820, 946938, 946972, 947471, 947750, 947860, 947874, 947904, 947990, 948060, 948101, 948102, 948288, 948397, 948502, 948686, 948899, 949064,
949105, 949173, 949298, 949381, 949548, 949615, 949697, 949822, 949919, 950326, 950537, 950538, 950713, 951178, 951776, 951805, 951982, 952007, 952122, 952241, 952360, 952400, 952616

Regulon: 317848 targets
